MapMan bin: Photosynthesis > photophosphorylation > chlororespiration > NADH dehydrogenase-like (NDH) complex > lumen subcomplex L > component PnsL2/PQL1
Species: Utricularia gibba
Database: MapMan bin assignment (PLAZA 5.0)
Identifier: 1.1.8.1.4.2
Parent bin: Photosynthesis > photophosphorylation > chlororespiration > NADH dehydrogenase-like (NDH) complex > lumen subcomplex L

Genes assigned to this bin (1):
- unitig_21.g20855
